Organism: Aeromicrobium fastidiosum. Proteins placed by automatic annotation (unreviewed entries).

Sub-pathway: FMN from riboflavin (ATP route)
Step 1 of 1: riboflavin kinase (EC 2.7.1.26); FAD synthase (EC 2.7.7.2). Genes: ESP62_013815 (A0A641AKZ7)
  riboflavin + ATP = FMN + ADP + H(+) [RHEA:14357]
  FMN + ATP + H(+) = FAD + diphosphate [RHEA:17237]

Pathway: FMN biosynthesis (cofactor biosynthesis) in Aeromicrobium fastidiosum.
